Type V secretion system in cyanobacterium endosymbiont of Epithemia turgida

Genome GCF_000829235.1 (Cyanobacteriota); 1 of 4 orthologous groups present.

- TamB, Autotransporter translocation and assembly protein TamB (COG2911): ETSB_RS00160 (WP_044105515.1, 1982 aa), ETSB_RS02615 (WP_044106103.1, 1977 aa)
Not found in this genome: FhaC (COG2831), Hia (COG5295), EstA (COG5571)
